# Pyruvate metabolism - Streptomyces cadmiisoli
KEGG pathway scad00620
Organism: Streptomyces cadmiisoli (Prokaryotes > Bacteria > Actinomycetota > Streptomyces)
The steps and any description are KEGG's general ones. This genome's genes are matched to them by orthology.
Class: Metabolism > Carbohydrate metabolism

## Pyruvate oxidation, pyruvate => acetyl-CoA (module M00307, complete in this genome)
Step 1: Pyruvate + Thiamin diphosphate => 2-(alpha-Hydroxyethyl)thiamine diphosphate. Pyruvate + Thiamin diphosphate <=> 2-(alpha-Hydroxyethyl)thiamine diphosphate + CO2 (R00014, EC 1.2.4.1). Catalysed by pyruvate dehydrogenase E1 component: DN051_01870, aceE (DN051_07930), aceE (DN051_26540), aceE (DN051_27470), aceE (DN051_35875), DN051_38250.
Step 2: 2-(alpha-Hydroxyethyl)thiamine diphosphate + Enzyme N6-(lipoyl)lysine <=> [Dihydrolipoyllysine-residue acetyltransferase] S-acetyldihydrolipoyllysine + Thiamin diphosphate (R03270, EC 1.2.4.1). Catalysed by pyruvate dehydrogenase E1 component: DN051_01870, aceE, DN051_38250.
Step 3: [Dihydrolipoyllysine-residue acetyltransferase] S-acetyldihydrolipoyllysine <=> Acetyl-CoA + Enzyme N6-(dihydrolipoyl)lysine. Acetyl-CoA + Enzyme N6-(dihydrolipoyl)lysine <=> CoA + [Dihydrolipoyllysine-residue acetyltransferase] S-acetyldihydrolipoyllysine (R02569, EC 2.3.1.12). Catalysed by pyruvate dehydrogenase E2 component (dihydrolipoyllysine-residue acetyltransferase): DN051_03635, DN051_07935, sucB (DN051_27480).
Alternative to steps 1-3: Pyruvate => Acetyl-CoA. Pyruvate + CoA + NAD+ <=> Acetyl-CoA + CO2 + NADH + H+ (R00209, EC 1.2.1.104). Catalysed by pyruvate dehydrogenase E1 component: DN051_01870, aceE, DN051_38250; dihydrolipoyl dehydrogenase: lpdA (DN051_09695), lpdA (DN051_27485); pyruvate dehydrogenase E2 component (dihydrolipoyllysine-residue acetyltransferase): DN051_03635, DN051_07935, sucB. Alternatively: 2 Reduced ferredoxin + Acetyl-CoA + CO2 + 2 H+ <=> 2 Oxidized ferredoxin + Pyruvate + CoA (R01196, EC 1.2.7.11). Catalysed by 2-oxoglutarate/2-oxoacid ferredoxin oxidoreductase subunit alpha: DN051_17185; 2-oxoglutarate/2-oxoacid ferredoxin oxidoreductase subunit beta: DN051_17190.
Step 4: Enzyme N6-(dihydrolipoyl)lysine <=> Enzyme N6-(lipoyl)lysine. Enzyme N6-(dihydrolipoyl)lysine + NAD+ <=> Enzyme N6-(lipoyl)lysine + NADH + H+ (R07618, EC 1.8.1.4). Catalysed by dihydrolipoyl dehydrogenase: lpdA.

## Phosphate acetyltransferase-acetate kinase pathway, acetyl-CoA => acetate (module M00579, complete in this genome)
Step 1: Acetyl-CoA <=> Acetyl phosphate. Acetyl-CoA + Orthophosphate <=> CoA + Acetyl phosphate (R00230, EC 2.3.1.8). Catalysed by phosphate acetyltransferase: DN051_13105.
Step 2: Acetyl phosphate <=> Acetate. ATP + Acetate <=> ADP + Acetyl phosphate (R00315, EC 2.7.2.1). Catalysed by acetate kinase: DN051_13110.

## CAM (Crassulacean acid metabolism), dark (module M00168, complete in this genome)
Step 1: Phosphoenolpyruvate + CO2 => Oxaloacetate. Orthophosphate + Oxaloacetate <=> H2O + Phosphoenolpyruvate + CO2 (R00345, EC 4.1.1.31). Catalysed by phosphoenolpyruvate carboxylase: DN051_22920.
Step 2: Oxaloacetate <=> (S)-Malate. (S)-Malate + NAD+ <=> Oxaloacetate + NADH + H+ (R00342, EC 1.1.1.37). Catalysed by malate dehydrogenase: DN051_16285.

## Further reactions
Pyruvate <=> Phosphoenolpyruvate. ATP + Pyruvate + Orthophosphate <=> AMP + Phosphoenolpyruvate + Diphosphate (R00206, EC 2.7.9.1). Catalysed by pyruvate, orthophosphate dikinase: DN051_26035.
Pyruvate <=> Phosphoenolpyruvate. ATP + Pyruvate + H2O <=> AMP + Phosphoenolpyruvate + Orthophosphate (R00199, EC 2.7.9.2). Catalysed by pyruvate, water dikinase: DN051_33950.
Phosphoenolpyruvate => Pyruvate. ATP + Pyruvate <=> ADP + Phosphoenolpyruvate (R00200, EC 2.7.1.40). Catalysed by pyruvate kinase: pyk (DN051_13115), pyk (DN051_28400).
Acetyl phosphate => Acetate. Acetyl phosphate + H2O <=> Acetate + Orthophosphate (R00317, EC 3.6.1.7). Catalysed by acylphosphatase: DN051_12345.
Acetate <=> Acetyl-CoA. ATP + Acetate + CoA <=> ADP + Acetyl-CoA + Orthophosphate (R00229, EC 6.2.1.13). Catalysed by acetate---CoA ligase (ADP-forming): DN051_22185, DN051_41305.
Acetate <=> Acetyl adenylate. ATP + Acetate <=> Diphosphate + Acetyl adenylate (R00316, EC 6.2.1.1). Catalysed by acetyl-CoA synthetase: DN051_08205, acs (DN051_18550).
Acetyl adenylate <=> Acetyl-CoA. Acetyl adenylate + CoA <=> AMP + Acetyl-CoA (R00236, EC 6.2.1.1). Catalysed by acetyl-CoA synthetase: DN051_08205, acs.
Acetyl-CoA => Acetoacetyl-CoA. 2 Acetyl-CoA <=> CoA + Acetoacetyl-CoA (R00238, EC 2.3.1.9). Catalysed by acetyl-CoA C-acetyltransferase: DN051_08210, DN051_08655, DN051_13230, DN051_23215, DN051_34345.
(S)-Malate <=> Pyruvate. (S)-Malate + NAD+ <=> Pyruvate + CO2 + NADH + H+ (R00214, EC 1.1.1.38). Catalysed by malate dehydrogenase (oxaloacetate-decarboxylating): DN051_14060, DN051_23900.
Pyruvate => Oxaloacetate. ATP + Pyruvate + HCO3- <=> ADP + Orthophosphate + Oxaloacetate (R00344, EC 6.4.1.1). Catalysed by pyruvate carboxylase: DN051_05335.
Pyruvate => Acetate. Pyruvate + Ubiquinone + H2O <=> Acetate + Ubiquinol + CO2 (R03145, EC 1.2.5.1). Catalysed by pyruvate dehydrogenase (quinone): DN051_10240.
Acetyl-CoA => Malonyl-CoA. ATP + Acetyl-CoA + HCO3- <=> ADP + Orthophosphate + Malonyl-CoA (R00742, EC 6.4.1.2). Catalysed by acetyl-CoA/propionyl-CoA/long-chain acyl-CoA carboxylase, biotin carboxylase, biotin carboxyl carrier protein: DN051_15810, DN051_33845.
Acetyl-CoA => alpha-Isopropylmalate. alpha-Isopropylmalate + CoA <=> Acetyl-CoA + 3-Methyl-2-oxobutanoic acid + H2O (R01213, EC 2.3.3.13). Catalysed by 2-isopropylmalate synthase: DN051_12625, leuA (DN051_25875), DN051_42355.
(R)-Lactate => Pyruvate. (R)-Lactate + Acceptor <=> Pyruvate + Reduced acceptor (R00297, EC 1.1.99.6). Catalysed by D-lactate dehydrogenase: DN051_02180, DN051_04075.
(R)-Lactate <=> Pyruvate. (R)-Lactate + NAD+ <=> Pyruvate + NADH + H+ (R00704, EC 1.1.1.28). Catalysed by D-lactate dehydrogenase: DN051_27790.
Phosphoenolpyruvate => Pyruvate. Nucleoside triphosphate + Pyruvate <=> NDP + Phosphoenolpyruvate (R02320, EC 2.7.1.40). Catalysed by pyruvate kinase: pyk.
Oxaloacetate <=> Phosphoenolpyruvate. GTP + Oxaloacetate <=> GDP + Phosphoenolpyruvate + CO2 (R00431, EC 4.1.1.32). Catalysed by phosphoenolpyruvate carboxykinase (GTP): DN051_15370.
Oxaloacetate <=> Phosphoenolpyruvate. ITP + Oxaloacetate <=> IDP + Phosphoenolpyruvate + CO2 (R00726, EC 4.1.1.32). Catalysed by phosphoenolpyruvate carboxykinase (GTP): DN051_15370.
(S)-Malate <=> Fumarate. (S)-Malate <=> Fumarate + H2O (R01082, EC 4.2.1.2). Catalysed by fumarate hydratase, class I: DN051_15020; fumarate hydratase, class II: aspA (DN051_15055).
(S)-Lactate => Acetate. (S)-Lactate + Oxygen <=> Acetate + CO2 + H2O (R00319, EC 1.13.12.4). Catalysed by lactate 2-monooxygenase: DN051_06020.
Ethanol <=> Acetaldehyde. Ethanol + NADP+ <=> Acetaldehyde + NADPH + H+ (R00746, EC 1.1.1.2). Catalysed by alcohol dehydrogenase (NADP+): DN051_15700.
Acetaldehyde <=> Acetyl-CoA. Acetaldehyde + CoA + NAD+ <=> Acetyl-CoA + NADH + H+ (R00228, EC 1.2.1.10). Catalysed by acetaldehyde dehydrogenase: DN051_00515, DN051_40295.
Acetaldehyde <=> Acetate. Acetaldehyde + NAD+ + H2O <=> Acetate + NADH + H+ (R00710, EC 1.2.1.3). Catalysed by aldehyde dehydrogenase (NAD+): DN051_15850, DN051_18250, DN051_26795, DN051_30085, DN051_36510.
Acetaldehyde <=> Acetate. Acetaldehyde + NADP+ + H2O <=> Acetate + NADPH + H+ (R00711, EC 1.2.1.-). Catalysed by aldehyde dehydrogenase: DN051_05110.
Ethanol <=> Acetaldehyde. Ethanol + NAD+ <=> Acetaldehyde + NADH + H+ (R00754, EC 1.1.1.1). Catalysed by S-(hydroxymethyl)glutathione dehydrogenase / alcohol dehydrogenase: DN051_26865, DN051_30090; alcohol dehydrogenase, propanol-preferring: DN051_01655, DN051_03865, DN051_34595, DN051_42300, DN051_43445, DN051_43800.
(R)-S-Lactoylglutathione => (R)-Lactate. (R)-S-Lactoylglutathione + H2O <=> Glutathione + (R)-Lactate (R01736, EC 3.1.2.6). Catalysed by hydroxyacylglutathione hydrolase: DN051_31175.
Methylglyoxal => (R)-Lactate. (R)-Lactate <=> Methylglyoxal + H2O (R09796, EC 4.2.1.130). Catalysed by D-lactate dehydratase / protein deglycase: DN051_04905.

## Other genes on the map
DN051_09990: malate synthase

## Modules complete in this genome
Phosphate acetyltransferase-acetate kinase pathway, acetyl-CoA => acetate (M00579)
CAM (Crassulacean acid metabolism), dark (M00168)
Pyruvate oxidation, pyruvate => acetyl-CoA (M00307)
